GMP biosynthesis via salvage pathway in Trichococcus pasteurii

Class: Purine metabolism. Proteins placed by automatic annotation (unreviewed entries).

Sub-pathway: GMP from guanine
Step 1 of 1: hypoxanthine phosphoribosyltransferase (EC 2.4.2.8). Genes: TPAS_1046 (A0A1W1IEE4)
  IMP + diphosphate = hypoxanthine + 5-phospho-alpha-D-ribose 1-diphosphate [RHEA:17973]
  GMP + diphosphate = guanine + 5-phospho-alpha-D-ribose 1-diphosphate [RHEA:25424]
